Organism: Mus musculus (translated from human by orthology)

Regulation collected from pathway and interaction resources:
- Ar (Androgen receptor) regulates transcription of [this gene product] [HTRIdb; PMID 20610535]
- Foxp3 (Forkhead box protein P3) regulates transcription of [this gene product] [HTRIdb; PMID 20554955]
- Nr3c1 (Glucocorticoid receptor) induces transcription of [this gene product] [ExTRI, NTNU.Curated; PMID 11934695]
- Transcription factors without a cited paper, each regulates transcription of [this gene product]: E2f1 [PAZAR, RegNetwork, TRED, DoRothEA confidence A]
- Binding partners, no direction known: Snapin [IntAct, Lit-BM-17; PMID 17702749]; Tmem97 [HuRI, IntAct; PMID 32296183]

Target: Slc14a2
Identifier: G5E849